EMBL GEMs Frankia alni ACN14a ACN14A: Membrane Lipid Metabolism
Organism: Frankia alni ACN14a ACN14A
51 reactions and 42 genes.
The model file names no subsystems; reactions are grouped by the subsystem or pathway that their identifiers have in BiGG, VMH, KEGG or MetaCyc, so a group may be only a fragment of its pathway.

reaction | equation | compartment | EC | gene rule | PMID
ACOAD1f: Acyl-CoA dehydrogenase (butanoyl-CoA) | Butanoyl-CoA + FAD <-> Crotonoyl-CoA + FADH2 | cytosol | 1.3.99.3 | WP_011602012.1 or WP_011604282.1 or WP_011604283.1 or WP_011604531.1 or WP_011604562.1 or WP_011607124.1 or WP_041938602.1 | -
ECOAH1: 3-hydroxyacyl-CoA dehydratase (3-hydroxybutanoyl-CoA) | (S)-3-Hydroxybutanoyl-CoA <-> Crotonoyl-CoA + H2O | cytosol | 4.2.1.55 | WP_011601452.1 or WP_011602857.1 or WP_011603262.1 or WP_011604258.1 or WP_011604634.1 or WP_011605881.1 or WP_011606568.1 or WP_011606943.1 | -
ACOAD2f: Acyl-CoA dehydrogenase (hexanoyl-CoA) | FAD + Hexanoyl-CoA (n-C6:0CoA) <-> FADH2 + Trans-Hex-2-enoyl-CoA | cytosol | 1.3.99.3 | WP_011602012.1 or WP_011604282.1 or WP_011604283.1 or WP_011604531.1 or WP_011604562.1 or WP_011607124.1 or WP_041938602.1 | -
ECOAH2: 3-hydroxyacyl-CoA dehydratase (3-hydroxyhexanoyl-CoA) | (S)-3-Hydroxyhexanoyl-CoA <-> H2O + Trans-Hex-2-enoyl-CoA | cytosol | 4.2.1.74 | WP_011601452.1 or WP_011602844.1 or WP_011602857.1 or WP_011603262.1 or WP_011604258.1 or WP_011604634.1 or WP_011605881.1 or WP_011606568.1 or WP_011606631.1 or WP_011606943.1 | -
ACOAD3f: Acyl-CoA dehydrogenase (octanoyl-CoA) | FAD + Octanoyl-CoA (n-C8:0CoA) <-> FADH2 + Trans-Oct-2-enoyl-CoA | cytosol | 1.3.99.3 | WP_011602012.1 or WP_011604282.1 or WP_011604283.1 or WP_011604531.1 or WP_011607124.1 or WP_041938602.1 | -
ECOAH3: 3-hydroxyacyl-CoA dehydratase (3-hydroxyoctanoyl-CoA) | (S)-3-Hydroxyoctanoyl-CoA <-> H2O + Trans-Oct-2-enoyl-CoA | cytosol | 4.2.1.74 | WP_011601452.1 or WP_011602844.1 or WP_011602857.1 or WP_011603262.1 or WP_011604258.1 or WP_011604634.1 or WP_011605881.1 or WP_011606568.1 or WP_011606631.1 or WP_011606943.1 | -
ACOAD5f: Acyl-CoA dehydrogenase (dodecanoyl-CoA) | Dodecanoyl-CoA (n-C12:0CoA) + FAD -> Trans-Dodec-2-enoyl-CoA + FADH2 | cytosol | 1.3.99.3 | WP_011602012.1 or WP_011604282.1 or WP_011604283.1 or WP_011604531.1 or WP_011607124.1 or WP_041938602.1 | -
ECOAH5: 3-hydroxyacyl-CoA dehydratase (3-hydroxydodecanoyl-CoA) | (S)-3-Hydroxydodecanoyl-CoA <-> Trans-Dodec-2-enoyl-CoA + H2O | cytosol | 4.2.1.74 | WP_011601452.1 or WP_011602857.1 or WP_011603262.1 or WP_011604258.1 or WP_011604634.1 or WP_011605881.1 or WP_011606568.1 or WP_011606943.1 | -
ACOAD6f: Acyl-CoA dehydrogenase (tetradecanoyl-CoA) | FAD + Tetradecanoyl-CoA (n-C14:0CoA) <-> FADH2 + Trans-Tetradec-2-enoyl-CoA | cytosol | 1.3.99.3 | WP_011602012.1 or WP_011604282.1 or WP_011604283.1 or WP_011604531.1 or WP_011607124.1 or WP_041938602.1 | -
CTECOAI6: 3-cis-2-trans-enoyl-CoA isomerase | Tetradecenoyl-CoA (n-C14:1CoA) <-> Trans-Tetradec-2-enoyl-CoA | cytosol | 5.3.3.8 | WP_011601452.1 or WP_011602857.1 or WP_011604258.1 or WP_011604634.1 or WP_011605881.1 or WP_011606568.1 or WP_011606943.1 | -
ECOAH6: 3-hydroxyacyl-CoA dehydratase (3-hydroxytetradecanoyl-CoA) | (S)-3-Hydroxytetradecanoyl-CoA <-> H2O + Trans-Tetradec-2-enoyl-CoA | cytosol | 4.2.1.74 | WP_011601452.1 or WP_011602844.1 or WP_011602857.1 or WP_011603262.1 or WP_011604258.1 or WP_011604634.1 or WP_011605881.1 or WP_011606568.1 or WP_011606631.1 or WP_011606943.1 | -
ACOAD8f: Acyl-CoA dehydrogenase (octadecanoyl-CoA) | FAD + Stearoyl-CoA (n-C18:0CoA) <-> FADH2 + Trans-Octadec-2-enoyl-CoA | cytosol | - | WP_011602012.1 or WP_011604282.1 or WP_011604283.1 or WP_011604531.1 or WP_011607124.1 or WP_041938602.1 | -
CTECOAI8: 3-cis-2-trans-enoyl-CoA isomerase | Octadecenoyl-CoA (n-C18:1CoA) <-> Trans-Octadec-2-enoyl-CoA | cytosol | 5.3.3.8 | WP_011601452.1 or WP_011602857.1 or WP_011604258.1 or WP_011604634.1 or WP_011605881.1 or WP_011606568.1 or WP_011606943.1 | -
ECOAH8: 3-hydroxyacyl-CoA dehydratase (3-hydroxyoctadecanoyl-CoA) | (S)-3-Hydroxyoctadecanoyl-CoA <-> H2O + Trans-Octadec-2-enoyl-CoA | cytosol | 4.2.1.134 | WP_011601452.1 or WP_011602857.1 or WP_011603262.1 or WP_011604258.1 or WP_011604634.1 or WP_011605881.1 or WP_011606568.1 or WP_011606943.1 | -
CTECOAI7: 3-cis-2-trans-enoyl-CoA isomerase | Hexadecenoyl-CoA (n-C16:1CoA) <-> Trans-Hexadec-2-enoyl-CoA | cytosol | 5.3.3.8 | WP_011601452.1 or WP_011602857.1 or WP_011604258.1 or WP_011604634.1 or WP_011605881.1 or WP_011606568.1 or WP_011606943.1 | -
ACOAD7f: Acyl-CoA dehydrogenase (hexadecanoyl-CoA) | FAD + Palmitoyl-CoA (n-C16:0CoA) <-> FADH2 + Trans-Hexadec-2-enoyl-CoA | cytosol | 1.3.99.3 | WP_011602012.1 or WP_011604282.1 or WP_011604283.1 or WP_011604531.1 or WP_011607124.1 or WP_041938602.1 | -
ECOAH7: 3-hydroxyacyl-CoA dehydratase (3-hydroxyhexadecanoyl-CoA) | (S)-3-Hydroxyhexadecanoyl-CoA <-> H2O + Trans-Hexadec-2-enoyl-CoA | cytosol | 4.2.1.74 | WP_011601452.1 or WP_011602844.1 or WP_011602857.1 or WP_011603262.1 or WP_011604258.1 or WP_011604634.1 or WP_011605881.1 or WP_011606568.1 or WP_011606631.1 or WP_011606943.1 | -
ACACT1r: Acetyl-CoA C-acetyltransferase | 2 Acetyl-CoA <-> Acetoacetyl-CoA + CoA | cytosol | 2.3.1.9 | WP_011603670.1 or WP_011603772.1 or WP_011604241.1 or WP_011605105.1 or WP_011606048.1 or WP_011606971.1 or WP_011607810.1 or WP_041939351.1 | -
HACD1: 3-hydroxyacyl-CoA dehydrogenase (acetoacetyl-CoA) | Acetoacetyl-CoA + H+ + NADH <-> (S)-3-Hydroxybutanoyl-CoA + NAD+ | cytosol | 1.1.1.35 | WP_011603262.1 or WP_041939280.1 or WP_083866923.1 | -
HACD1i: 3-hydroxyacyl-CoA dehydrogenase (acetoacetyl-CoA) | (S)-3-Hydroxybutanoyl-CoA + NAD+ -> Acetoacetyl-CoA + H+ + NADH | cytosol | 1.1.1.35 | WP_011603262.1 or WP_011604263.1 | -
KAT1: 3-ketoacyl-CoA thiolase | Acetoacetyl-CoA + CoA -> 2 Acetyl-CoA | cytosol | 2.3.1.9 | WP_011606048.1 | -
ACACT2r: Acetyl-CoA C-acyltransferase (butanoyl-CoA) (r) | Acetyl-CoA + Butanoyl-CoA <-> 3-Oxohexanoyl-CoA + CoA | cytosol | 2.3.1.9 | WP_011604241.1 or WP_011606048.1 or WP_011607810.1 | -
HACD2: 3-hydroxyacyl-CoA dehydrogenase (3-oxohexanoyl-CoA) | 3-Oxohexanoyl-CoA + H+ + NADH <-> (S)-3-Hydroxyhexanoyl-CoA + NAD+ | cytosol | 1.1.1.35 | WP_011603262.1 or WP_041939280.1 or WP_083866923.1 | -
HACD2i: 3-hydroxyacyl-CoA dehydrogenase (3-oxohexanoyl-CoA) | (S)-3-Hydroxyhexanoyl-CoA + NAD+ -> 3-Oxohexanoyl-CoA + H+ + NADH | cytosol | 1.1.1.35 | WP_011603262.1 or WP_011604263.1 | -
ACACT3r: Acetyl-CoA C-acyltransferase (hexanoyl-CoA) (r) | Acetyl-CoA + Hexanoyl-CoA (n-C6:0CoA) <-> 3-Oxooctanoyl-CoA + CoA | cytosol | 2.3.1.9 | WP_011604241.1 or WP_011606048.1 or WP_011607810.1 | -
HACD3: 3-hydroxyacyl-CoA dehydrogenase (3-oxooctanoyl-CoA) | 3-Oxooctanoyl-CoA + H+ + NADH <-> (S)-3-Hydroxyoctanoyl-CoA + NAD+ | cytosol | 1.1.1.35 | WP_011603262.1 or WP_041939280.1 or WP_083866923.1 | -
HACD3i: 3-hydroxyacyl-CoA dehydrogenase (3-oxooctanoyl-CoA) | (S)-3-Hydroxyoctanoyl-CoA + NAD+ -> 3-Oxooctanoyl-CoA + H+ + NADH | cytosol | 1.1.1.35 | WP_011603262.1 or WP_011604263.1 | -
ACACT4r: Acetyl-CoA C-acyltransferase (octanoyl-CoA) (r) | Acetyl-CoA + Octanoyl-CoA (n-C8:0CoA) <-> 3-Oxodecanoyl-CoA + CoA | cytosol | 2.3.1.9 | WP_011604241.1 or WP_011606048.1 or WP_011607810.1 | -
HACD4: 3-hydroxyacyl-CoA dehydrogenase (3-oxodecanoyl-CoA) | 3-Oxodecanoyl-CoA + H+ + NADH <-> (S)-3-Hydroxydecanoyl-CoA + NAD+ | cytosol | 1.1.1.35 | WP_011603262.1 or WP_041939280.1 or WP_083866923.1 | -
ECOAH4: 3-hydroxyacyl-CoA dehydratase (3-hydroxydecanoyl-CoA) | (S)-3-Hydroxydecanoyl-CoA <-> Trans-Dec-2-enoyl-CoA + H2O | cytosol | 4.2.1.74 | WP_011601452.1 or WP_011602844.1 or WP_011602857.1 or WP_011603262.1 or WP_011604258.1 or WP_011604634.1 or WP_011605881.1 or WP_011606568.1 or WP_011606631.1 or WP_011606943.1 | -
ACOAD4f: Acyl-CoA dehydrogenase (decanoyl-CoA) | Decanoyl-CoA (n-C10:0CoA) + FAD <-> Trans-Dec-2-enoyl-CoA + FADH2 | cytosol | 1.3.99.3 | WP_011602012.1 or WP_011604282.1 or WP_011604283.1 or WP_011604531.1 or WP_011607124.1 or WP_041938602.1 | -
HACD4i: 3-hydroxyacyl-CoA dehydrogenase (3-oxodecanoyl-CoA) | (S)-3-Hydroxydecanoyl-CoA + NAD+ -> 3-Oxodecanoyl-CoA + H+ + NADH | cytosol | 1.1.1.35 | WP_011603262.1 or WP_011604263.1 | -
ACACT6r: Acetyl-CoA C-acyltransferase (dodecanoyl-CoA) (r) | Acetyl-CoA + Dodecanoyl-CoA (n-C12:0CoA) <-> 3-Oxotetradecanoyl-CoA + CoA | cytosol | 2.3.1.9 | WP_011604241.1 or WP_011606048.1 | -
HACD6: 3-hydroxyacyl-CoA dehydrogenase (3-oxotetradecanoyl-CoA) | 3-Oxotetradecanoyl-CoA + H+ + NADH <-> (S)-3-Hydroxytetradecanoyl-CoA + NAD+ | cytosol | 1.1.1.35 | WP_011603262.1 or WP_041939280.1 or WP_083866923.1 | -
HACD6i: 3-hydroxyacyl-CoA dehydrogenase (3-oxotetradecanoyl-CoA) | (S)-3-Hydroxytetradecanoyl-CoA + NAD+ -> 3-Oxotetradecanoyl-CoA + H+ + NADH | cytosol | 1.1.1.35 | WP_011603262.1 or WP_011604263.1 | -
ACACT7r: Acetyl-CoA C-acyltransferase (tetradecanoyl-CoA) (r) | Acetyl-CoA + Tetradecanoyl-CoA (n-C14:0CoA) <-> 3-Oxohexadecanoyl-CoA + CoA | cytosol | 2.3.1.9 | WP_011604241.1 or WP_011606048.1 or WP_011607810.1 | -
HACD7: 3-hydroxyacyl-CoA dehydrogenase (3-oxohexadecanoyl-CoA) | 3-Oxohexadecanoyl-CoA + H+ + NADH <-> (S)-3-Hydroxyhexadecanoyl-CoA + NAD+ | cytosol | 1.1.1.35 | WP_011603262.1 or WP_041939280.1 or WP_083866923.1 | -
HACD7i: 3-hydroxyacyl-CoA dehydrogenase (3-oxohexadecanoyl-CoA) | (S)-3-Hydroxyhexadecanoyl-CoA + NAD+ -> 3-Oxohexadecanoyl-CoA + H+ + NADH | cytosol | 1.1.1.35 | WP_011603262.1 or WP_011604263.1 | -
ACACT8r: Acetyl-CoA acyltransferase (hexadecanoyl-CoA), (r) | 3-Oxooctadecanoyl-CoA + CoA <-> Acetyl-CoA + Palmitoyl-CoA (n-C16:0CoA) | cytosol | - | WP_011604241.1 or WP_011606048.1 | -
ACCOAC: Acetyl-CoA carboxylase | Acetyl-CoA + ATP + Bicarbonate -> ADP + H+ + Malonyl-CoA + Phosphate | cytosol | 6.4.1.2 | (WP_041938861.1 and WP_041938877.1) or (WP_011604345.1 and WP_011604346.1 and WP_041939303.1) | -
MCOATA: Malonyl-CoA-ACP transacylase | Acyl carrier protein + Malonyl-CoA <-> CoA + Malonyl-[acyl-carrier protein] | cytosol | 2.3.1.86 | WP_011606744.1 | -
KAS14: Beta-ketoacyl-ACP synthase | Acetyl-ACP + H+ + Malonyl-[acyl-carrier protein] -> Acyl carrier protein + Acetoacetyl-ACP + CO2 | cytosol | 2.3.1.86 | WP_011602223.1 or WP_041939496.1 or WP_041940204.1 or WP_041940486.1 | -
ACOATA: Acetyl-CoA ACP transacylase | Acyl carrier protein + Acetyl-CoA <-> Acetyl-ACP + CoA | cytosol | 2.3.1.86 | WP_011602223.1 or WP_041939496.1 or (WP_009742445.1 and WP_011605207.1) or (WP_011602223.1 and WP_011607862.1) or (WP_011605207.1 and WP_011607862.1) | -
KAS15: Beta-ketoacyl-ACP synthase (2) | Acetyl-CoA + H+ + Malonyl-[acyl-carrier protein] -> Acetoacetyl-ACP + CO2 + CoA | cytosol | 2.3.1.180 | WP_011602223.1 or WP_011605207.1 or WP_041939496.1 | -
KAS16: 3-hydroxy-myristoyl-ACP synthesis | Dodecanoyl-ACP (n-C12:0ACP) + 2 H+ + Malonyl-[acyl-carrier protein] + NADPH -> (R)-3-Hydroxytetradecanoyl-[acyl-carrier protein] + Acyl carrier protein + CO2 + NADP+ | cytosol | - | WP_011606396.1 and WP_041939496.1 | -
MACPD: Malonyl-ACP decarboxylase | H+ + Malonyl-[acyl-carrier protein] -> Acetyl-ACP + CO2 | cytosol | 4.1.1.87 | WP_011602223.1 or WP_041939496.1 | -
ACACT5r: Acetyl-CoA C-acyltransferase (decanoyl-CoA) (r) | 3-Oxododecanoyl-CoA + CoA -> Acetyl-CoA + Decanoyl-CoA (n-C10:0CoA) | cytosol | 2.3.1.9 | WP_011604241.1 or WP_011606048.1 | -
HACD5: 3-hydroxyacyl-CoA dehydrogenase (3-oxododecanoyl-CoA) | 3-Oxododecanoyl-CoA + H+ + NADH <-> (S)-3-Hydroxydodecanoyl-CoA + NAD+ | cytosol | 1.1.1.35 | WP_011603262.1 or WP_041939280.1 or WP_083866923.1 | -
HACD5i: 3-hydroxyacyl-CoA dehydrogenase (3-oxododecanoyl-CoA) | (S)-3-Hydroxydodecanoyl-CoA + NAD+ -> 3-Oxododecanoyl-CoA + H+ + NADH | cytosol | 1.1.1.35 | WP_011603262.1 or WP_011604263.1 | -
HACD8: 3-hydroxyacyl-CoA dehydrogenase (3-oxooctadecanoyl-CoA), peroxisomal | 3-Oxooctadecanoyl-CoA + H+ + NADH <-> (S)-3-Hydroxyoctadecanoyl-CoA + NAD+ | cytosol | 1.1.1.35 | WP_011603262.1 or WP_041939280.1 or WP_083866923.1 | -
HACD8i: 3-hydroxyacyl-CoA dehydrogenase (3-oxooctadecanoyl-CoA) | (S)-3-Hydroxyoctadecanoyl-CoA + NAD+ -> 3-Oxooctadecanoyl-CoA + H+ + NADH | cytosol | 1.1.1.35 | WP_011603262.1 | -

Genes: WP_011603670.1, WP_011603772.1, WP_011604241.1, WP_011605105.1, WP_011606048.1, WP_011606971.1, WP_011607810.1, WP_041939351.1, WP_041938861.1, WP_041938877.1, WP_011604345.1, WP_011604346.1, WP_041939303.1, WP_011602012.1, WP_011604282.1, WP_011604283.1, WP_011604531.1, WP_011604562.1, WP_011607124.1, WP_041938602.1, WP_011602223.1, WP_041939496.1, WP_009742445.1, WP_011605207.1, WP_011607862.1, WP_011601452.1, WP_011602857.1, WP_011604258.1, WP_011604634.1, WP_011605881.1, WP_011606568.1, WP_011606943.1, WP_011603262.1, WP_011602844.1, WP_011606631.1, WP_041939280.1, WP_083866923.1, WP_011604263.1, WP_041940204.1, WP_041940486.1, WP_011606396.1, WP_011606744.1